A KEGG organism pathway
Organism: Polynucleobacter yangtzensis (Prokaryotes > Bacteria > Betaproteobacteria > Polynucleobacter)
Derived from the reference map by orthology, which does not show that the pathway is active here.

Reactions:
  Chloroacetic acid => Glycolate. Chloroacetic acid + H2O <=> Glycolate + Hydrochloric acid (R05287, EC 3.8.1.2, 3.8.1.3). Catalysed by 2-haloacid dehalogenase: dheII (PKF023_18990); haloacetate dehalogenase: PKF023_10090.

The pathway described above: Chloroalkane and chloroalkene degradation - Polynucleobacter yangtzensis
KEGG pathway pyt00625
Class: Metabolism > Xenobiotics biodegradation and metabolism
